Araha.0173s0015 targets
Arabidopsis halleri, PlantRegMap

Method: promoter motif matches that lie in conserved elements or pass the FunTFBS conservation filter

Targets with a functional binding site (FunTFBS) (65):
Araha.5509s0006, Araha.1353s0003, Araha.7283s0007, Araha.1272s0001, Araha.3362s0036, Araha.6900s0004, Araha.2722s0004, Araha.18775s0004, Araha.9925s0012, Araha.4433s0010, Araha.3202s0007, Araha.13949s0008, Araha.16804s0017, Araha.12285s0005, Araha.6262s0004, Araha.19411s0001, Araha.6310s0001, Araha.26713s0001, Araha.12285s0006, Araha.11285s0002, Araha.7837s0020, Araha.2660s0003, Araha.17586s0003, Araha.23250s0001, Araha.29413s0009,
Araha.3597s0017, Araha.4168s0017, Araha.8689s0011, Araha.30214s0004, Araha.13412s0002, Araha.13048s0009, Araha.20296s0001, Araha.0632s0029, Araha.4235s0013, Araha.6970s0013, Araha.18775s0003, Araha.26713s0002, Araha.25593s0003, Araha.0306s0006, Araha.2878s0006, Araha.15352s0006, Araha.26563s0004, Araha.4056s0024, Araha.14840s0007, Araha.14349s0002, Araha.22085s0004, Araha.1578s0027, Araha.17969s0003, Araha.8989s0003, Araha.4235s0014,
Araha.1578s0028, Araha.17825s0002, Araha.14349s0003, Araha.12494s0001, Araha.10230s0012, Araha.5731s0003, Araha.2722s0003, Araha.14171s0001, Araha.2119s0017, Araha.0971s0013, Araha.4507s0015, Araha.4168s0018, Araha.1353s0004, Araha.1061s0008, Araha.5820s0005

Targets with a motif in a conserved element (433):
Araha.0009s0005, Araha.0018s0029, Araha.0028s0003, Araha.0049s0003, Araha.0049s0004, Araha.0129s0003, Araha.0129s0004, Araha.0138s0028, Araha.0173s0001, Araha.0183s0004, Araha.0279s0001, Araha.0293s0004, Araha.0358s0002, Araha.0368s0009, Araha.0439s0004, Araha.0447s0001, Araha.0529s0001, Araha.0539s0001, Araha.0550s0039, Araha.0550s0049, Araha.0568s0006, Araha.0568s0007, Araha.0602s0027, Araha.0665s0006, Araha.0665s0007,
Araha.0783s0003, Araha.0792s0007, Araha.0879s0006, Araha.0887s0003, Araha.0897s0008, Araha.0971s0004, Araha.10007s0008, Araha.10017s0006, Araha.1006s0003, Araha.10082s0001, Araha.10219s0008, Araha.10277s0003, Araha.10294s0026, Araha.10294s0030, Araha.10415s0003, Araha.10415s0019, Araha.10518s0004, Araha.10643s0011, Araha.10643s0012, Araha.10643s0018, Araha.10643s0019, Araha.10656s0005, Araha.10656s0016, Araha.10709s0002, Araha.10723s0001,
Araha.10723s0003, Araha.10781s0002, Araha.10817s0004, Araha.1084s0012, Araha.1084s0035, Araha.10896s0006, Araha.10968s0002, Araha.10973s0010, Araha.11050s0004, Araha.1118s0001, Araha.11287s0003, Araha.11357s0009, Araha.11471s0001, Araha.11630s0003, Araha.11737s0007, Araha.11737s0008, Araha.11737s0013, Araha.11825s0009, Araha.1196s0002, Araha.12053s0002, Araha.12057s0003, Araha.12133s0006, Araha.12146s0002, Araha.12146s0003, Araha.12215s0008,
Araha.12224s0003, Araha.12520s0003, Araha.12520s0010, Araha.12544s0005, Araha.12632s0007, Araha.12632s0008, Araha.12648s0003, Araha.12648s0004, Araha.12666s0019, Araha.12793s0002, Araha.12798s0009, Araha.12913s0001, Araha.13143s0003, Araha.13516s0007, Araha.13516s0008, Araha.13516s0016, Araha.13521s0002, Araha.13610s0001, Araha.13651s0008, Araha.13651s0010, Araha.1373s0009, Araha.13755s0002, Araha.13755s0003, Araha.13863s0005, Araha.13924s0006,
Araha.1407s0030, Araha.1416s0009, Araha.14221s0003, Araha.14231s0001, Araha.14231s0002, Araha.1433s0013, Araha.14366s0005, Araha.14387s0004, Araha.14387s0015, Araha.14402s0001, Araha.14454s0001, Araha.1448s0014, Araha.14540s0005, Araha.14705s0004, Araha.14813s0013, Araha.1486s0003, Araha.1503s0011, Araha.1514s0003, Araha.15162s0006, Araha.15447s0009, Araha.15447s0012, Araha.15705s0004, Araha.15705s0005, Araha.1578s0021, Araha.1578s0033,
Araha.1578s0034, Araha.15811s0008, Araha.1584s0003, Araha.1602s0007, Araha.16057s0008, Araha.1610s0003, Araha.16118s0003, Araha.1612s0003, Araha.16136s0004, Araha.1615s0007, Araha.1615s0008, Araha.16662s0001, Araha.16709s0001, Araha.1682s0007, Araha.17452s0005, Araha.17479s0004, Araha.17797s0004, Araha.17962s0004, Araha.18038s0003, Araha.1819s0003, Araha.18319s0010, Araha.18331s0002, Araha.18525s0005, Araha.1865s0005, Araha.18696s0004,
Araha.1876s0002, Araha.18846s0001, Araha.18863s0002, Araha.19031s0001, Araha.19066s0004, Araha.19087s0003, Araha.1918s0009, Araha.1918s0010, Araha.1929s0002, Araha.1929s0003, Araha.19321s0010, Araha.19457s0003, Araha.19790s0001, Araha.19845s0011, Araha.19845s0018, Araha.19901s0001, Araha.20492s0002, Araha.20560s0007, Araha.20713s0001, Araha.20713s0002, Araha.20765s0006, Araha.20986s0002, Araha.21010s0013, Araha.21147s0001, Araha.2117s0003,
Araha.2119s0002, Araha.2133s0013, Araha.21880s0001, Araha.2190s0006, Araha.2210s0005, Araha.2214s0004, Araha.22235s0001, Araha.22315s0002, Araha.22349s0002, Araha.22349s0003, Araha.2249s0008, Araha.22521s0002, Araha.2280s0003, Araha.2296s0017, Araha.2310s0006, Araha.23215s0003, Araha.23330s0004, Araha.23330s0005, Araha.23752s0006, Araha.23780s0001, Araha.23780s0002, Araha.23810s0004, Araha.24212s0003, Araha.24257s0002, Araha.24635s0004,
Araha.24952s0002, Araha.2521s0006, Araha.2521s0007, Araha.2525s0001, Araha.2525s0002, Araha.2549s0001, Araha.2549s0015, Araha.2597s0020, Araha.26185s0005, Araha.26207s0002, Araha.2632s0001, Araha.2637s0017, Araha.26664s0003, Araha.26867s0002, Araha.2687s0007, Araha.2687s0008, Araha.2699s0004, Araha.27014s0006, Araha.27115s0001, Araha.2716s0007, Araha.2759s0005, Araha.27603s0005, Araha.2765s0002, Araha.2773s0006, Araha.2773s0017,
Araha.27768s0008, Araha.27797s0003, Araha.27797s0004, Araha.27825s0003, Araha.27825s0004, Araha.28039s0003, Araha.2816s0002, Araha.28413s0005, Araha.2867s0002, Araha.28740s0001, Araha.2878s0007, Araha.29161s0007, Araha.29465s0002, Araha.29531s0007, Araha.2977s0010, Araha.2989s0002, Araha.3034s0001, Araha.30365s0004, Araha.30733s0001, Araha.30828s0007, Araha.3090s0002, Araha.3093s0006, Araha.3093s0030, Araha.3093s0031, Araha.3105s0018,
Araha.3105s0030, Araha.3105s0031, Araha.3111s0005, Araha.3111s0006, Araha.31673s0010, Araha.3199s0005, Araha.3199s0019, Araha.3205s0003, Araha.3205s0004, Araha.3205s0027, Araha.3224s0006, Araha.32519s0001, Araha.32690s0005, Araha.3284s0017, Araha.3284s0024, Araha.3286s0003, Araha.3287s0021, Araha.33049s0005, Araha.33049s0006, Araha.3323s0008, Araha.33356s0002, Araha.33356s0003, Araha.3365s0024, Araha.3403s0010, Araha.3403s0011,
Araha.34447s0001, Araha.3449s0007, Araha.3539s0010, Araha.35400s0007, Araha.35607s0005, Araha.35607s0006, Araha.35929s0002, Araha.3597s0006, Araha.3702s0008, Araha.3706s0001, Araha.37601s0006, Araha.37601s0007, Araha.3774s0007, Araha.37983s0004, Araha.3806s0016, Araha.38174s0001, Araha.38628s0001, Araha.38658s0002, Araha.39200s0002, Araha.39200s0005, Araha.39200s0007, Araha.39649s0001, Araha.3974s0002, Araha.3975s0017, Araha.4056s0025,
Araha.4080s0006, Araha.4197s0005, Araha.4221s0001, Araha.42325s0001, Araha.42531s0004, Araha.42531s0005, Araha.4260s0003, Araha.4260s0004, Araha.4285s0001, Araha.43003s0002, Araha.4300s0012, Araha.43105s0001, Araha.4414s0014, Araha.4414s0015, Araha.4414s0016, Araha.4433s0016, Araha.4531s0011, Araha.4536s0002, Araha.4571s0001, Araha.46031s0002, Araha.46068s0001, Araha.4654s0001, Araha.4673s0006, Araha.4736s0003, Araha.4744s0005,
Araha.4747s0004, Araha.4747s0005, Araha.4757s0002, Araha.47708s0006, Araha.48721s0003, Araha.4968s0008, Araha.49879s0002, Araha.49879s0003, Araha.49879s0006, Araha.4996s0014, Araha.5004s0011, Araha.5004s0012, Araha.5052s0040, Araha.5092s0002, Araha.5102s0014, Araha.5106s0002, Araha.5131s0007, Araha.5144s0009, Araha.5366s0007, Araha.5396s0005, Araha.5498s0026, Araha.5534s0012, Araha.5540s0012, Araha.5647s0002, Araha.5658s0007,
Araha.5787s0002, Araha.5787s0003, Araha.5839s0002, Araha.5854s0001, Araha.5854s0002, Araha.5856s0007, Araha.5892s0002, Araha.5892s0004, Araha.5904s0001, Araha.5904s0002, Araha.5942s0006, Araha.5954s0001, Araha.6003s0001, Araha.60421s0001, Araha.6074s0002, Araha.6170s0002, Araha.6170s0003, Araha.6174s0009, Araha.6332s0003, Araha.6366s0010, Araha.6396s0012, Araha.65387s0002, Araha.65387s0005, Araha.6605s0007, Araha.6678s0005,
Araha.6729s0001, Araha.6729s0006, Araha.6817s0010, Araha.6832s0002, Araha.6832s0003, Araha.6840s0006, Araha.6840s0007, Araha.7076s0001, Araha.7100s0006, Araha.7109s0006, Araha.7109s0016, Araha.7154s0005, Araha.7168s0001, Araha.7176s0001, Araha.7223s0009, Araha.7395s0001, Araha.7400s0002, Araha.7517s0017, Araha.7575s0003, Araha.7575s0007, Araha.7635s0002, Araha.7683s0002, Araha.7761s0002, Araha.7767s0017, Araha.7767s0018,
Araha.7802s0020, Araha.7805s0009, Araha.7900s0004, Araha.7904s0003, Araha.7904s0004, Araha.7962s0011, Araha.8063s0001, Araha.8092s0012, Araha.8092s0028, Araha.8171s0001, Araha.8306s0022, Araha.8413s0005, Araha.8534s0004, Araha.8674s0016, Araha.8674s0017, Araha.8855s0003, Araha.8887s0002, Araha.8907s0004, Araha.8919s0007, Araha.8926s0003, Araha.9087s0002, Araha.9156s0001, Araha.9206s0001, Araha.9379s0005, Araha.9424s0002,
Araha.9442s0002, Araha.9474s0010, Araha.9536s0004, Araha.9570s0014, Araha.9576s0002, Araha.9637s0001, Araha.9836s0005, Araha.9878s0006
